Clusters of the STRING functional association network
Organism: Barnesiella viscericola DSM 18177

Peptidase M20C, Xaa-His dipeptidase, and Tyrosine metabolism: AHF11700.1, AHF11946.1, AHF12215.1, AHF12386.1, AHF13146.1
Nicotinamide nucleotide biosynthetic process: AHF11663.1, cobB, AHF12637.1, nadA, nadK, nadE
Cellular amino acid biosynthetic process, and D-isomer specific 2-hydroxyacid dehydrogenase, catalytic domain: AHF13519.1, AHF11596.1, dapF, dapL, lysA, AHF11707.1, hisI, hisF, hisA, hisH, AHF13608.1, AHF11924.1, metH, serC, AHF12113.1, metAA, dapA, aroC, AHF12334.1, AHF12402.1, AHF12407.1, AHF12408.1, AHF12409.1, aroK, pdxB, aroQ, AHF12641.1, metK, asd, AHF12743.1, argB, AHF12791.1, thyA, AHF13862.1, AHF12793.1, proA, proB, AHF13863.1, AHF12796.1, AHF12797.1, proC, AHF12917.1, argC, AHF12919.1, AHF12920.1, argR, aroA, argH, hisG, hisD, hisC, hisB, AHF13465.1, AHF13466.1, AHF13467.1, AHF13468.1, aroE
Biosynthesis of amino acids: AHF13519.1, dapF, dapL, lysA, AHF11707.1, hisI, hisF, hisA, hisH, AHF13608.1, AHF11924.1, metH, serC, AHF12113.1, metAA, dapA, aroC, AHF12334.1, AHF12402.1, AHF12407.1, AHF12408.1, AHF12409.1, aroK, pdxB, aroQ, AHF12641.1, metK, asd, aroA, hisG, hisD, hisC, hisB, AHF13465.1, AHF13466.1, AHF13467.1, AHF13468.1, aroE
Aspartate family amino acid metabolic process, and Histidine metabolic process: AHF13519.1, dapF, dapL, lysA, AHF11707.1, hisI, hisF, hisA, hisH, AHF13608.1, AHF11924.1, metH, serC, AHF12113.1, metAA, dapA, AHF12402.1, AHF12407.1, AHF12408.1, AHF12409.1, pdxB, AHF12641.1, metK, asd, hisG, hisD, hisC, hisB, AHF13467.1
Histidine metabolic process, and Diaminopimelate metabolic process: dapF, dapL, lysA, AHF11707.1, hisI, hisF, hisA, hisH, AHF13608.1, dapA, AHF12641.1, asd, hisG, hisD, hisC, hisB, AHF13467.1
Histidine metabolic process: hisI, hisG, hisD, hisC, hisB
Monobactam biosynthesis: lysA, AHF11707.1, dapA, AHF12641.1, asd
Cysteine and methionine metabolism, and Vitamin B6 metabolism: AHF13519.1, AHF11924.1, metH, serC, AHF12113.1, metAA, AHF12402.1, AHF12407.1, AHF12408.1, AHF12409.1, pdxB, metK
Methionine metabolic process, and Homoserine metabolic process: AHF13519.1, AHF11924.1, metH, metAA, AHF12402.1, metK
Vitamin B6 metabolism, and Metalloenzyme: serC, AHF12113.1, AHF12407.1, AHF12408.1, AHF12409.1, pdxB
Chorismate biosynthetic process: aroC, AHF12334.1, aroK, aroA, aroE
Glutamine family amino acid biosynthetic process, and Pteridine-containing compound biosynthetic process: AHF11596.1, AHF12743.1, argB, AHF12791.1, thyA, AHF13862.1, AHF12793.1, proA, proB, AHF13863.1, AHF12796.1, AHF12797.1, proC, AHF12917.1, argC, AHF12919.1, AHF12920.1, argR, argH
Proline biosynthesis, and AMP binding: proA, proB, AHF13863.1, AHF12796.1, AHF12797.1, proC
Arginine biosynthetic process: argB, AHF12917.1, argC, AHF12919.1, argH
Mixed, incl. Pyruvate metabolism, and Valine, leucine and isoleucine biosynthesis: AHF11525.1, leuB, AHF11588.1, leuD, leuC, leuA, AHF11643.1, AHF11773.1, AHF11774.1, AHF11775.1, AHF11888.1, AHF11889.1, AHF11890.1, AHF11891.1, AHF11984.1, ilvD, AHF12030.1, AHF12031.1, AHF12033.1, AHF12092.1, AHF12143.1, AHF12166.1, AHF12167.1, AHF12169.1, AHF12197.1, AHF12314.1, AHF12355.1, AHF12423.1, fabH, AHF12495.1, AHF12496.1, acpP, AHF12547.1, AHF12656.1, sdhA, AHF12658.1, pckA, AHF12827.1, AHF13873.1, AHF12852.1, AHF12931.1, mdh, AHF12987.1, ackA, AHF13027.1, AHF13245.1, AHF13481.1
Pyruvate metabolism, and Valine, leucine and isoleucine biosynthesis: AHF11525.1, leuB, AHF11588.1, leuD, leuC, leuA, AHF11773.1, AHF11774.1, AHF11775.1, AHF11888.1, AHF11889.1, AHF11890.1, AHF11891.1, AHF11984.1, ilvD, AHF12030.1, AHF12031.1, AHF12033.1, AHF12092.1, AHF12166.1, AHF12314.1, AHF12355.1, AHF12423.1, AHF12495.1, AHF12496.1, AHF12656.1, sdhA, AHF12658.1, pckA, AHF12827.1, mdh, ackA, AHF13027.1, AHF13481.1
Citrate cycle (TCA cycle), and Valine, leucine and isoleucine biosynthesis: AHF11525.1, leuB, AHF11588.1, leuD, leuC, leuA, AHF11773.1, AHF11774.1, AHF11775.1, AHF11984.1, ilvD, AHF12030.1, AHF12031.1, AHF12033.1, AHF12092.1, AHF12166.1, AHF12314.1, AHF12355.1, AHF12495.1, AHF12496.1, AHF12656.1, sdhA, AHF12658.1, pckA, AHF12827.1, mdh, AHF13481.1
Valine, leucine and isoleucine biosynthesis, and Citrate cycle (TCA cycle): AHF11525.1, leuB, AHF11588.1, leuD, leuC, leuA, AHF11773.1, AHF11774.1, AHF11775.1, ilvD, AHF12030.1, AHF12031.1, AHF12033.1, AHF12166.1, AHF12314.1, AHF12495.1, AHF12496.1, pckA, AHF12827.1
Valine, leucine and isoleucine biosynthesis: leuB, AHF11588.1, leuD, leuC, leuA, ilvD, AHF12030.1, AHF12031.1, AHF12033.1, AHF12827.1
Leucine metabolic process: leuB, AHF11588.1, leuD, leuC, leuA
Thiamin diphosphate-binding fold: AHF11773.1, AHF11774.1, AHF11775.1, AHF12314.1, AHF12495.1, AHF12496.1
Malate dehydrogenase activity, and FAD dependent oxidoreductase: AHF11984.1, AHF12092.1, AHF12355.1, mdh, AHF13481.1
Mixed, incl. Electron transfer flavoprotein domain, and Taurine and hypotaurine metabolism: AHF11888.1, AHF11889.1, AHF11890.1, AHF11891.1, AHF12423.1, ackA, AHF13027.1
Structural constituent of ribosome: AHF11640.1, smpB, lepA, rpsF, rpsR, rplI, rpsP, rplT, rpmI, infC, rpsO, rpsT, rpsG, fusA, rpsJ, rplC, rplD, rplW, rplB, rpsS, rplV, rpsC, rplP, rpmC, rpsQ, rplN, rplX, rplE, rpsN, rpsH, rplF, rplR, rpsE, rpmD, rplO, map, infA, rpsM, rpsK, rpsD, rplQ, rplM, rpsI, rpsB, tsf, rplY, rplU, rpmA, rpmE2, efp, rpsU, tuf, rplK, rplA, AHF13195.1, rplL, rpmB, rpmG
Fatty acid synthase activity, and Biotin-requiring enzyme: AHF11643.1, AHF12143.1, AHF12167.1, AHF12169.1, AHF12197.1, fabH, AHF12547.1, AHF12931.1, AHF12987.1, AHF13245.1
Fatty acid synthase activity: AHF12143.1, AHF12197.1, fabH, AHF12547.1, AHF13245.1
Biotin-requiring enzyme, and Biotin/lipoate A/B protein ligase family: AHF11643.1, AHF12167.1, AHF12169.1, AHF12931.1, AHF12987.1
